# 25 > 1 > 6

Organism: Solanum tuberosum
Source: MapMan bin assignment (Mercator4 v7, UniTato)

Genes assigned to this bin (5):
- Soltu.DM.08G010140
- Soltu.DM.10G018890
- Soltu.DM.08G017480
- Soltu.DM.07G021010
- Soltu.DM.07G008140

Identifier: 25.1.6
Parent bin: Nutrient uptake > nitrogen assimilation
